Pathway: Protein export - Methanimicrococcus stummii
KEGG pathway mees03060
Organism: Methanimicrococcus stummii (Prokaryotes > Archaea > Methanobacteriota > Methanimicrococcus)
The steps and any description are KEGG's general ones. This genome's genes are matched to them by orthology.
Class: Genetic Information Processing > Folding, sorting and degradation

## Genes
  secY (MmiEs2_16240): Protein translocase subunit SecY [K03076]
  secD (MmiEs2_11810): Protein translocase subunit SecD [K03072]
  secF (MmiEs2_11800): Protein-export membrane protein SecF [K03074]
  ffh (MmiEs2_14320): Signal recognition particle protein [K03106; EC 3.6.5.4]
  ftsY (MmiEs2_05500): Signal recognition particle receptor FtsY [K03110]
  MmiEs2_01540: hypothetical protein [K07342]
  MmiEs2_15160: hypothetical protein [K03105]
  tatA_1 (MmiEs2_05600): Sec-independent protein translocase protein TatA [K03116]
  tatA_2 (MmiEs2_05610): Sec-independent protein translocase protein TatA [K03116]
  tatC_1 (MmiEs2_05580): Sec-independent protein translocase protein TatC [K03118]
  tatC_2 (MmiEs2_05590): Sec-independent protein translocase protein TatC [K03118]
  MmiEs2_13160: hypothetical protein [K13280; EC 3.4.21.89]
